Organism: Shewanella benthica KT99. Proteins placed by automatic annotation (unreviewed entries).

Sub-pathway: L-glutamate from L-proline
Step 2 of 2: L-glutamate gamma-semialdehyde dehydrogenase (EC 1.2.1.88); proline dehydrogenase (EC 1.5.5.2). Genes: KT99_09039 (A9DCE4)
  L-glutamate 5-semialdehyde + NAD(+) + H2O = L-glutamate + NADH + 2 H(+) [RHEA:30235]
  L-proline + a quinone = (S)-1-pyrroline-5-carboxylate + a quinol + H(+) [RHEA:23784]

Pathway: L-proline degradation into L-glutamate (amino-acid degradation) in Shewanella benthica KT99.
